Prephenate biosynthesis in Anabaenopsis elenkinii CCIBt3563

Class: Metabolic intermediate biosynthesis. Proteins placed by automatic annotation (unreviewed entries).

Sub-pathway: prephenate from chorismate
Step 1 of 1: chorismate mutase (EC 5.4.99.5). Genes: aroH (IM676_01285, A0A7S6U5T9)
  chorismate = prephenate [RHEA:13897]
